LPS core biosynthesis in Flavobacterium seoulense

Class: Bacterial outer membrane biogenesis. Proteins placed by automatic annotation (unreviewed entries).

Member: lipid IVA 3-deoxy-D-manno-octulosonic acid transferase (EC 2.4.99.12). Genes: FEM21_23900 (A0A066WPD5)
  lipid IVA (E. coli) + CMP-3-deoxy-beta-D-manno-octulosonate = alpha-Kdo-(2->6)-lipid IVA (E. coli) + CMP + H(+) [RHEA:28066]
